# Lysine degradation - Sediminicola sp. YIK13
KEGG pathway syi00310
Organism: Sediminicola sp. YIK13 (Prokaryotes > Bacteria > Bacteroidota > Sediminicola)
The steps and any description are KEGG's general ones. This genome's genes are matched to them by orthology.
Class: Metabolism > Amino acid metabolism

Reactions
* 5-Aminopentanoate <=> 5-Oxopentanoate. 5-Aminopentanoate + 2-Oxoglutarate <=> 5-Oxopentanoate + L-Glutamate (R02274, EC 2.6.1.48). Catalysed by 4-aminobutyrate aminotransferase / (S)-3-amino-2-methylpropionate transaminase / 5-aminovalerate transaminase: SB49_14360.
* Glutaryl-CoA => Crotonoyl-CoA. Glutaryl-CoA + Electron-transferring flavoprotein <=> Crotonoyl-CoA + Reduced electron-transferring flavoprotein + CO2 (R02488, EC 1.3.8.6). Catalysed by glutaryl-CoA dehydrogenase: SB49_10210.
* Acetoacetyl-CoA => Acetyl-CoA. 2 Acetyl-CoA <=> CoA + Acetoacetyl-CoA (R00238, EC 2.3.1.9). Catalysed by acetyl-CoA C-acetyltransferase: SB49_02145.
* L-2-Aminoadipate 6-semialdehyde <=> L-2-Aminoadipate (R13037). Catalysed by L-aminoadipate-semialdehyde dehydrogenase: SB49_13015.
* [Dihydrolipoyllysine-residue succinyltransferase] S-glutaryldihydrolipoyllysine => Glutaryl-CoA. Glutaryl-CoA + Enzyme N6-(dihydrolipoyl)lysine <=> CoA + [Dihydrolipoyllysine-residue succinyltransferase] S-glutaryldihydrolipoyllysine (R02571, EC 2.3.1.61). Catalysed by 2-oxoglutarate dehydrogenase E2 component (dihydrolipoamide succinyltransferase): SB49_14470, SB49_01185.
* Enzyme N6-(dihydrolipoyl)lysine => Enzyme N6-(lipoyl)lysine. Enzyme N6-(dihydrolipoyl)lysine + NAD+ <=> Enzyme N6-(lipoyl)lysine + NADH + H+ (R07618, EC 1.8.1.4). Catalysed by dihydrolipoyl dehydrogenase: SB49_01850, SB49_03345.
* (S)-5-Amino-3-oxohexanoic acid => Acetoacetate + L-3-Aminobutyryl-CoA. (S)-5-Amino-3-oxohexanoic acid + Acetyl-CoA <=> L-3-Aminobutyryl-CoA + Acetoacetate (R10564, EC 2.3.1.247). Catalysed by 3-keto-5-aminohexanoate cleavage enzyme: SB49_02520.
* 4-Trimethylammoniobutanal => 4-Trimethylammoniobutanoate. 4-Trimethylammoniobutanal + NAD+ + H2O <=> 4-Trimethylammoniobutanoate + NADH + H+ (R03283, EC 1.2.1.3). Catalysed by aldehyde dehydrogenase (NAD+): SB49_03440.
